Tryptophan catabolism

Organism: Canis familiaris
Source: Reactome R-CFA-71240; GO: L-tryptophan catabolic process (GO:0006569)

Inferred computationally, by protein orthology, from the curated human pathway; names of forms and residue numbers follow that pathway's proteins.

Evidence (PubMed): 1772073

Parent pathway: Amino acid and derivative metabolism

Steps, following the curated links (steps without a link are placed after those that make their inputs):

1. kynurenine + O2 + NADPH + H+ => 3-hydroxykynurenine + NADP+ + H2O
Reaction: H+ + L-KYN + O2 + NADPH => H2O + NADP+ + 3HKYN
Compartment: cytosol
Enzyme or catalyst: KMO [mitochondrial outer membrane], kynurenine 3-monooxygenase activity (EC 1.14.13.9)
Where:
  L-KYN = L-kynurenine zwitterion
  3HKYN = 3-hydroxy-L-kynurenine zwitterion
Evidence (PubMed): 10672018, 4291901
Leads to: step 4, step 2

2. 3-hydroxykynurenine + H2O => 3-hydroxyanthranilate + alanine + H+
Reaction: H2O + 3HKYN => 3HAA + H+ + L-Ala
Compartment: cytosol
Enzyme or catalyst: KYNU dimer, kynureninase activity (EC 3.7.1.3)
Where:
  3HAA = 3-hydroxyanthranilate
  L-Ala = L-alanine zwitterion
  KYNU dimer = complex of 2 PXLP-KYNU
  PXLP-KYNU: with N6-pyridoxal phosphate-L-lysine at 276
Evidence (PubMed): 9180257
Leads to: step 3

3. 3-hydroxyanthranilate + O2 => 2-amino-3-carboxymuconate semialdehyde
Reaction: 3HAA + O2 => ACS
Compartment: cytosol
Enzyme or catalyst: HAAO, 3-hydroxyanthranilate 3,4-dioxygenase activity (EC 1.13.11.6)
Where:
  ACS = cis,cis-2-ammonio-3-(3-oxoprop-1-enyl)but-2-enedioate(1-)
  HAAO (as a complex) = complex of HAAO, Fe2+
Evidence (PubMed): 7514594

4. AADAT transaminates 3HKYN to xanthurenate
Reaction: glyoxylate + 3HKYN => L-glycine + H2O + xanthurenate
Compartment: cytosol
Enzyme or catalyst: AADAT dimer, transaminase activity (EC 2.6.1)
Where:
  L-glycine = glycine zwitterion
  AADAT dimer = complex of 2 PXLP-AADAT
  PXLP-AADAT: with N6-pyridoxal phosphate-L-lysine at 263
Evidence (PubMed): 29031603, 18620547, 15880762

5. L-valine(in) = L-valine(out)
Reaction: ligands of SLC7A5 [extracellular region] => ligands of SLC7A5 [cytosol]
Enzyme or catalyst: SLC7A5:SLC3A2 [plasma membrane], L-amino acid transmembrane transporter activity
Where:
  ligands of SLC7A5 = any of L-His, L-Ile, L-Leu, L-Met, L-Phe, L-Trp, L-Tyr, L-Val, L-Ala
  L-His = L-histidine zwitterion
  L-Ile = L-isoleucine zwitterion
  L-Leu = L-leucine zwitterion
  L-Met = L-methionine zwitterion
  L-Phe = L-phenylalanine zwitterion
  L-Trp = L-tryptophan zwitterion
  L-Tyr = L-tyrosine zwitterion
  L-Val = L-valine zwitterion
  SLC7A5:SLC3A2 = complex of SLC7A5, SLC3A2
Evidence (PubMed): 18262359, 10049700, 10391915
Leads to: step 8, step 7, step 9

6. L-tryptophan(in) = L-tryptophan(out)
Reaction: L-Trp [extracellular region] => L-Trp [cytosol]
Enzyme or catalyst: SLC36A4 [plasma membrane], L-tryptophan transmembrane transporter activity
Evidence (PubMed): 21097500, 23478338
Leads to: step 8, step 7, step 9

7. IDO1 dioxygenates L-Trp to NFK
Reaction: L-Trp + O2 => NFK
Compartment: cytosol
Enzyme or catalyst: IDO1, L-tryptophan 2,3-dioxygenase activity (EC 1.13.11.11)
Where:
  NFK = N-formyl-L-kynurenine zwitterion
  IDO1 (as a complex) = complex of ferroheme, IDO1
  ferroheme = ferroheme b(2-)
Evidence (PubMed): 1907934, 16477023, 26687

8. TDO tetramer dioxygenates L-Trp to NFK
Reaction: L-Trp + O2 => NFK
Compartment: cytosol
Enzyme or catalyst: TDO2 tetramer, L-tryptophan 2,3-dioxygenase activity (EC 1.13.11.11)
Where:
  TDO2 tetramer = complex of 2 ferroheme, 4 TDO2
Evidence (PubMed): 1907934, 8666386, 11469796

9. IDO2 dioxygenates L-Trp to NFK
Reaction: L-Trp + O2 => NFK
Compartment: cytosol
Enzyme or catalyst: IDO2, L-tryptophan 2,3-dioxygenase activity (EC 1.13.11.11)
Where:
  IDO2 (as a complex) = complex of ferroheme, IDO2
Evidence (PubMed): 17671174

10. PXLP-KYAT1 dimer transaminates L-KYN to KYNA
Reaction: 2OG + L-KYN => L-Glu + H2O + KYNA
Compartment: cytosol
Enzyme or catalyst: PXLP-KYAT1 dimer, L-kynurenine:2-oxoglutarate transaminase activity (EC 2.6.1.7)
Inhibited by: L-Phe | I3LACT, I3PROPA
Where:
  2OG = 2-oxoglutarate(2-)
  L-Glu = L-glutamate(1-)
  KYNA = kynurenate
  PXLP-KYAT1 dimer = complex of 2 PXLP-K247-KYAT1
  PXLP-K247-KYAT1: with N6-pyridoxal phosphate-L-lysine at 247
  I3LACT, I3PROPA = any of I3LACT, I3PROPA
  I3LACT = (R)-indole-3-lactic acid
  I3PROPA = 3-(1H-indol-3-yl)propanoic acid
Evidence (PubMed): 7883047, 19338303, 15364907, 8294935, 13069505

11. kynurenine + 2-oxoglutarate => 4-(2-aminophenyl)-2,4-dioxobutanoic acid + glutamate
Reaction: 2OG + L-KYN => APDBA + L-Glu
Compartment: mitochondrial matrix
Enzyme or catalyst: AADAT dimer, L-kynurenine:2-oxoglutarate transaminase activity (EC 2.6.1.7)
Where:
  APDBA = 4-(2-aminophenyl)-2,4-dioxobutanoate
Evidence (PubMed): 18056995, 13069505

Members (11): AADAT, HAAO, IDO1, IDO2, KMO, KYAT1, KYNU, SLC36A4, SLC3A2, SLC7A5, TDO2